Pyruvate metabolism in Methanosarcina horonobensis HB-1 = JCM 15518
Subsystem of KBase model GCF_000970285.1, a genome-scale metabolic model of Methanosarcina horonobensis HB-1 = JCM 15518. It holds 6 reactions and 7 genes.
The model file names no subsystems; reactions are grouped by the subsystem or pathway that their identifiers have in BiGG, VMH, KEGG or MetaCyc, so a group may be only a fragment of its pathway.

reaction | equation | compartment | EC | gene rule | PMID
rxn00251_c0: phosphate:oxaloacetate carboxy-lyase (adding phosphate;phosphoenolpyruvate-forming) | Phosphate + Oxaloacetate + H+ ⇌ H2O + CO2 + Phosphoenolpyruvate | cytosol | 4.1.1.31 | ppcA [MSHOH_RS09345] | -
rxn00151_c0: ATP:pyruvate,phosphate phosphotransferase | ATP + Phosphate + Pyruvate ⇌ PPi + AMP + Phosphoenolpyruvate + 2 H+ | cytosol | 2.7.9.1 | ppdK [MSHOH_RS19325] | -
rxn00227_c0: Acetyl phosphate phosphohydrolase | H2O + Acetylphosphate → Phosphate + Acetate + H+ | cytosol | 3.6.1.7 | MSHOH_RS01065 | -
rxn00161_c0: (S)-Malate:NADP+ oxidoreductase(oxaloacetate-decarboxylating) | NADP + L-Malate → NADPH + CO2 + Pyruvate | cytosol | 1.1.1.40 | MSHOH_RS14365 | -
rxn00147_c0: ATP:pyruvate,water phosphotransferase | H2O + ATP + Pyruvate → Phosphate + AMP + Phosphoenolpyruvate + 3 H+ | cytosol | 2.7.9.2 | MSHOH_RS10125 and ppsA [MSHOH_RS13515] and ppsA [MSHOH_RS09000] | -
rxn01834_c0: (R)-S-Lactoylglutathione methylglyoxal-lyase (isomerizing) | (R)-S-Lactoylglutathione ⇌ GSH + 2-Oxopropanal | cytosol | 4.4.1.5 | MSHOH_RS13190 | -